Organism: Oryza brachyantha
Source: MapMan bin assignment (PLAZA 5.0)

Magnesium dechelatase (2):
OB04G37850, OB09G24030

Pheophytin pheophorbide hydrolase (1):
LOC102720078

Pheophorbide a oxygenase (1):
- OB03G13720

Red catabolite reductase (1):
OB10G16460

MapMan bin: Coenzyme metabolism > chlorophyll metabolism > chlorophyll catabolism > PAO-phyllobilin pathway
Identifier: 7.13.2.5
Parent bin: Coenzyme metabolism > chlorophyll metabolism > chlorophyll catabolism
Child terms with annotated genes: Coenzyme metabolism > chlorophyll metabolism > chlorophyll catabolism > PAO-phyllobilin pathway > magnesium dechelatase (SGR) (2); Coenzyme metabolism > chlorophyll metabolism > chlorophyll catabolism > PAO-phyllobilin pathway > pheophytin pheophorbide hydrolase (PPH) (1); Coenzyme metabolism > chlorophyll metabolism > chlorophyll catabolism > PAO-phyllobilin pathway > pheophorbide a oxygenase (PAO) (1); Coenzyme metabolism > chlorophyll metabolism > chlorophyll catabolism > PAO-phyllobilin pathway > red chlorophyll catabolite reductase (RCCR) (1)
